Steroid biosynthesis - Akkermansia glycaniphila
KEGG pathway agl00100
Organism: Akkermansia glycaniphila (Prokaryotes > Bacteria > Verrucomicrobiota > Akkermansia)
Derived from the reference map by orthology, which does not show that the pathway is active here.
Class: Metabolism > Lipid metabolism

Reactions:
* trans,trans-Farnesyl diphosphate => Presqualene diphosphate. 2 trans,trans-Farnesyl diphosphate <=> Diphosphate + Presqualene diphosphate (R00702, EC 2.5.1.21). Catalysed by farnesyl-diphosphate farnesyltransferase: PYTT_1876.
* Presqualene diphosphate => Squalene. Presqualene diphosphate + NADPH + H+ <=> Diphosphate + Squalene + NADP+ (R02872, EC 2.5.1.21). Catalysed by farnesyl-diphosphate farnesyltransferase: PYTT_1876.
